One subsystem of AGORA2 Nocardioides massiliensis GD13, a genome-scale metabolic model of Nocardioides massiliensis GD13, version 2.01: 8 reactions and 11 genes.
Reactions are grouped by the subsystem they have in other AGORA2 strains.

reaction | equation | compartment | EC | gene rule | PMID
5-Aminopentanamide amidohydrolase | 5-Aminopentanamide + H2O -> 5-Aminopentanoate + Ammonium | cytoplasm | 3.5.1.30 | Nocardioides_massiliensis_GD13.RAST.CDS.2640 | -
L-2-Amino-6-oxopimelate conversion to 2,3,4,5-Tetrahydrodipicolinate (spontaneous) | L-2-Amino-6-oxopimelate -> H2O + H+ + 2,3,4,5-Tetrahydrodipicolinate | cytoplasm | - | - | -
tetrahydrodipicolinate succinylase | H2O + Succinyl-CoA + 2,3,4,5-Tetrahydrodipicolinate -> CoA + N-Succinyl-2-L-amino-6-oxoheptanedioate | cytoplasm | 2.3.1.117 | Nocardioides_massiliensis_GD13.RAST.CDS.379 | -
succinyl-diaminopimelate desuccinylase | H2O + N-Succinyl-LL-2,6-diaminoheptanedioate -> LL-2,6-Diaminoheptanedioate + Succinate | cytoplasm | 3.5.1.18 | Nocardioides_massiliensis_GD13.RAST.CDS.1637 or Nocardioides_massiliensis_GD13.RAST.CDS.1640 | -
diaminopimelate epimerase | LL-2,6-Diaminoheptanedioate <-> meso-2,6-Diaminoheptanedioate | cytoplasm | 5.1.1.7 | Nocardioides_massiliensis_GD13.RAST.CDS.4526 | -
diaminopimelate decarboxylase | meso-2,6-Diaminoheptanedioate + H+ -> CO2 + L-lysine | cytoplasm | 4.1.1.20 | Nocardioides_massiliensis_GD13.RAST.CDS.3313 | -
Lysine 2,3-aminomutase (EC 5.4.3.2) | L-lysine <-> (3S)-3,6-Diaminohexanoate | cytoplasm | 5.4.3.2 | Nocardioides_massiliensis_GD13.RAST.CDS.2073 or Nocardioides_massiliensis_GD13.RAST.CDS.272 | -
(3S)-3,6-Diaminohexanoate 5,6-aminomutase | (3S)-3,6-Diaminohexanoate <-> (3S,5S)-3,5-Diaminocaproate | cytoplasm | 5.4.3.3 | Nocardioides_massiliensis_GD13.RAST.CDS.4485 or Nocardioides_massiliensis_GD13.RAST.CDS.4486 or Nocardioides_massiliensis_GD13.RAST.CDS.2708 | -

Genes: Nocardioides_massiliensis_GD13.RAST.CDS.4485, Nocardioides_massiliensis_GD13.RAST.CDS.4486, Nocardioides_massiliensis_GD13.RAST.CDS.2708, Nocardioides_massiliensis_GD13.RAST.CDS.2640, Nocardioides_massiliensis_GD13.RAST.CDS.3313, Nocardioides_massiliensis_GD13.RAST.CDS.4526, Nocardioides_massiliensis_GD13.RAST.CDS.2073, Nocardioides_massiliensis_GD13.RAST.CDS.272, Nocardioides_massiliensis_GD13.RAST.CDS.1637, Nocardioides_massiliensis_GD13.RAST.CDS.1640, Nocardioides_massiliensis_GD13.RAST.CDS.379

Subsystem: Lysine metabolism